L-tryptophan degradation via kynurenine pathway in Paraburkholderia ribeironis

Class: Amino-acid degradation. Proteins placed by automatic annotation (unreviewed entries).

Sub-pathway: L-kynurenine from L-tryptophan
Step 1 of 2: tryptophan 2,3-dioxygenase (EC 1.13.11.11). Genes: kynA (BN2475_320093, A0A1N7S3H6)
  L-tryptophan + O2 = N-formyl-L-kynurenine [RHEA:24536]
Step 2 of 2: arylformamidase (EC 3.5.1.9). Genes: kynB (BN2475_320091, A0A1N7S3D5)
  N-formyl-L-kynurenine + H2O = L-kynurenine + formate + H(+) [RHEA:13009]
